Organism: Ectobacillus JY-23, genome GCF_023022965.1 (Bacilli); 10 of 11 orthologous groups of one pathway present.

- Cdd, Cytidine deaminase (COG0295; EC 3.5.4.5): MUG87_RS08055 (WP_247086970.1, 132 aa), MUG87_RS14130 (WP_247082968.1, 130 aa)
  (1) cytidine + H2O + H(+) = uridine + NH4(+). (2) 2'-deoxycytidine + H2O + H(+) = 2'-deoxyuridine + NH4(+)
- SsnA, Cytosine deaminase (COG0402; EC 3.5.4.1): MUG87_RS04045 (WP_247085753.1, 406 aa), MUG87_RS04050 (WP_247085755.1, 412 aa), MUG87_RS13915 (WP_247082899.1, 469 aa), MUG87_RS15485 (WP_247083321.1, 414 aa)
  cytosine + H2O + H(+) = uracil + NH4(+)
- Upp, Uracil phosphoribosyltransferase (COG0035; EC 2.4.2.9): MUG87_RS11645 (WP_124564103.1, 209 aa)
  UMP + diphosphate = 5-phospho-alpha-D-ribose 1-diphosphate + uracil
- PyrR, Uracil phosphoribosyltransferase (COG2065; EC 2.4.2.9): MUG87_RS06220 (WP_247086541.1, 178 aa)
  UMP + diphosphate = 5-phospho-alpha-D-ribose 1-diphosphate + uracil
- Udk, Uridine kinase (COG0572; EC 2.7.1.48): MUG87_RS08385 (WP_247087023.1, 212 aa), MUG87_RS18295 (WP_247084084.1, 221 aa)
  (1) uridine + ATP = UMP + ADP + H(+). (2) cytidine + ATP = CMP + ADP + H(+)
- DeoA, Thymidine phosphorylase (COG0213; EC 2.4.2.4): MUG87_RS07075 (WP_247086800.1, 434 aa)
  thymidine + phosphate = 2-deoxy-alpha-D-ribose 1-phosphate + thymine
- NrdB, Ribonucleotide reductase beta subunit (COG0208; EC 1.17.4.1): MUG87_RS00480 (WP_247084525.1, 322 aa)
  a 2'-deoxyribonucleoside 5'-diphosphate + [thioredoxin]-disulfide + H2O = a ribonucleoside 5'-diphosphate + [thioredoxin]-dithiol
- NrdA, Ribonucleotide reductase alpha subunit (COG0209; EC 1.17.4.1): MUG87_RS00475 (WP_247084523.1, 694 aa)
  a 2'-deoxyribonucleoside 5'-diphosphate + [thioredoxin]-disulfide + H2O = a ribonucleoside 5'-diphosphate + [thioredoxin]-dithiol
- Tdk, Thymidine kinase (COG1435; EC 2.7.1.21): MUG87_RS11770 (WP_247082338.1, 192 aa)
  thymidine + ATP = dTMP + ADP + H(+)
- URH1, Pyrimidine-specific ribonucleoside hydrolase (COG1957; EC 3.2.2.8): MUG87_RS03400 (WP_247085531.1, 316 aa)
  a pyrimidine ribonucleoside + H2O = a pyrimidine nucleobase + D-ribose
Not found in this genome: Udp (COG2820)

Pathway or system: Pyrimidine salvage.
